Pathway: Platinum drug resistance - Lipotes vexillifer (Yangtze River dolphin)
KEGG pathway lve01524
Organism: Lipotes vexillifer (Yangtze River dolphin) (Eukaryotes > Animals > Mammals > Artiodactyla)
The steps and any description are KEGG's general ones. This genome's genes are matched to them by orthology.
Class: Human Diseases > Drug resistance: antineoplastic

Interactions and regulation (reference wiring, genes placed by orthology)
* Key: -> activation, -| inhibition, => induced expression, =| repressed expression, --- binding, -+- dissociation, ..> indirect effect, -/- lost interaction, ... state change.
* CDKN2A -| MDM2
* MDM2 -| TP53
* TP53 => FAS; BAX; BAK1; BBC3 (missing interaction)
* FASLG -> FAS
* FAS -> FADD
* FADD -> CASP8
* CASP8 -> CASP3; BID
* CASP8 -> ATM; TP53 (phosphorylation)
* ATM -> TP53 (phosphorylation)
* ERBB2 -> PIK3CA group (PIK3CA, PIK3CB, PIK3CD, PIK3R1, PIK3R3, PIK3R2)
* ERBB2 -> MAPK1/MAPK3 (indirect effect)
* PIK3CA group -> PDPK1
* PDPK1 -> AKT3/AKT1/AKT2
* AKT3/AKT1/AKT2 -> CDKN1A (phosphorylation)
* AKT3/AKT1/AKT2 -| BAD; CASP9 (phosphorylation)
* AKT3/AKT1/AKT2 -> BIRC3 group (BIRC3, BIRC2, XIAP, BIRC5) (indirect effect)
* BIRC3 group -| CASP3; CASP9
* CASP9 -> CASP3
* CDKN1A -| CASP3
* BAD -| BCL2L1; BCL2
* BCL2 -| BAX; BAK1
* BCL2L1 -| BAX; BAK1
* MAPK1/MAPK3 -| BAD (phosphorylation)
* CYCS group (CYCS, 103069156 [CYC], 103079638 [CYC], 103083173 [CYC]) --- APAF1
* the complex of APAF1 + CYCS group -> CASP9
* BBC3 -| BCL2L1; BCL2

Genes
* MGST2 (103071326): LOW QUALITY PROTEIN: microsomal glutathione S-transferase 2 [K00799; EC 2.5.1.18]
* MGST1 (103076713): microsomal glutathione S-transferase 1 [K00799; EC 2.5.1.18]
* GSTM3 (103078333): glutathione S-transferase Mu 3 [K00799; EC 2.5.1.18]
* GSTM4 (103078618): LOW QUALITY PROTEIN: glutathione S-transferase mu 1 [K00799; EC 2.5.1.18]
* MGST3 (103081051): microsomal glutathione S-transferase 3 [K00799; EC 2.5.1.18]
* 103081925: glutathione S-transferase theta-1-like [K00799; EC 2.5.1.18]
* 103082194: glutathione S-transferase theta-4-like [K00799; EC 2.5.1.18]
* 103082472: glutathione S-transferase theta-1-like [K00799; EC 2.5.1.18]
* GSTA2 (103085403): glutathione S-transferase A2 [K00799; EC 2.5.1.18]
* GSTA4 (103085685): glutathione S-transferase A4 [K00799; EC 2.5.1.18]
* GSTO1 (103087449): glutathione S-transferase omega-1 isoform X1 [K00799; EC 2.5.1.18]
* GSTO2 (103087887): glutathione S-transferase omega-2 isoform X1 [K00799; EC 2.5.1.18]
* PIK3CA (103085303): phosphatidylinositol 4,5-bisphosphate 3-kinase catalytic subunit alpha isoform [K00922; EC 2.7.1.153]
* PIK3CB (103088756): phosphatidylinositol 4,5-bisphosphate 3-kinase catalytic subunit beta isoform [K00922; EC 2.7.1.153]
* PIK3CD (103089257): LOW QUALITY PROTEIN: phosphatidylinositol 4,5-bisphosphate 3-kinase catalytic subunit delta isoform [K00922; EC 2.7.1.153]
* APAF1 (103069785): apoptotic protease-activating factor 1 isoform X1 [K02084]
* BAD (103083608): bcl2 antagonist of cell death [K02158]
* BAX (103084066): apoptosis regulator BAX isoform X1 [K02159]
* BCL2 (103077294): apoptosis regulator Bcl-2 [K02161]
* CASP3 (103073819): caspase-3 [K02187; EC 3.4.22.56]
* REV3L (103078450): DNA polymerase zeta catalytic subunit isoform X1 [K02350; EC 2.7.7.7]
* FADD (103080339): FAS-associated death domain protein [K02373]
* PIK3R1 (103070370): phosphatidylinositol 3-kinase regulatory subunit alpha isoform X1 [K02649]
* PIK3R3 (103078725): LOW QUALITY PROTEIN: phosphatidylinositol 3-kinase regulatory subunit gamma [K02649]
* PIK3R2 (103083960): phosphatidylinositol 3-kinase regulatory subunit beta [K02649]
* TOP2B (103080885): DNA topoisomerase 2-beta [K03164; EC 5.6.2.2]
* TOP2A (103083356): DNA topoisomerase 2-alpha [K03164; EC 5.6.2.2]
* POLH (103087376): DNA polymerase eta isoform X1 [K03509; EC 2.7.7.7]
* MAPK1 (103070260): mitogen-activated protein kinase 1 isoform X1 [K04371; EC 2.7.11.24]
* MAPK3 (103075543): mitogen-activated protein kinase 3 [K04371; EC 2.7.11.24]
* FASLG (103073066): tumor necrosis factor ligand superfamily member 6 [K04389]
* FAS (103080104): tumor necrosis factor receptor superfamily member 6 [K04390]
* CASP8 (103077054): caspase-8 [K04398; EC 3.4.22.61]
* CASP9 (103086745): caspase-9 isoform X1 [K04399; EC 3.4.22.62]
* TP53 (103089875): cellular tumor antigen p53 isoform X1 [K04451]
* AKT3 (103068921): RAC-gamma serine/threonine-protein kinase isoform X1 [K04456; EC 2.7.11.1]
* AKT1 (103076365): RAC-alpha serine/threonine-protein kinase isoform X1 [K04456; EC 2.7.11.1]
* AKT2 (103084975): RAC-beta serine/threonine-protein kinase isoform X1 [K04456; EC 2.7.11.1]
* BCL2L1 (103080887): bcl-2-like protein 1 isoform X1 [K04570]
* XIAP (103085092): E3 ubiquitin-protein ligase XIAP [K04725; EC 2.3.2.27]
* BID (103078531): BH3-interacting domain death agonist [K04726]
* ATM (103070327): serine-protein kinase ATM isoform X1 [K04728; EC 2.7.11.1]
* ERBB2 (103075672): receptor tyrosine-protein kinase erbB-2 [K05083; EC 2.7.10.1]
* ABCC2 (103082826): LOW QUALITY PROTEIN: canalicular multispecific organic anion transporter 1 [K05666]
* PDPK1 (103081765): 3-phosphoinositide-dependent protein kinase 1 isoform X1 [K06276; EC 2.7.11.1]
* CDKN2A (103072667): cyclin-dependent kinase inhibitor 2A, isoforms 1/2/3 [K06621]
* CDKN1A (103080733): cyclin-dependent kinase inhibitor 1 isoform X1 [K06625]
* MDM2 (103081431): E3 ubiquitin-protein ligase Mdm2 isoform X1 [K06643; EC 2.3.2.27]
* BIRC5 (103072055): baculoviral IAP repeat-containing protein 5 [K08731]
* MLH1 (103091130): DNA mismatch repair protein MLH1 [K08734]
* MSH2 (103088025): DNA mismatch repair protein MSH2 [K08735]
* 103071096: DNA mismatch repair protein MSH3 [K08736]
* MSH3 (103086628): DNA mismatch repair protein MSH3 [K08736]
* MSH6 (103089181): DNA mismatch repair protein MSH6 [K08737]
* 103069156: cytochrome c [K08738]
* CYCS (103075495): cytochrome c [K08738]
* 103079638: cytochrome c [K08738]
* 103083173: cytochrome c [K08738]
* BBC3 (103087294): Bcl-2-binding component 3 [K10132]
* 103073470: breast cancer type 1 susceptibility protein homolog [K10605; EC 2.3.2.27]
* BRCA1 (103081109): breast cancer type 1 susceptibility protein homolog [K10605; EC 2.3.2.27]
* XPA (103075934): DNA-repair protein complementing XP-A cells [K10847]
* ERCC1 (103075003): DNA excision repair protein ERCC-1 [K10849]
* BAK1 (103069848): Bcl-2 homologous antagonist/killer [K14021]
* SLC31A1 (103085207): solute carrier family 31 (copper transporter), member 1 [K14686]
* BIRC3 (103086871): baculoviral IAP repeat-containing protein 3 [K16060]
* BIRC2 (103087142): LOW QUALITY PROTEIN: baculoviral IAP repeat-containing protein 2 [K16060]
* ATP7B (103070275): copper-transporting ATPase 2 [K17686; EC 7.2.2.8]
* ATP7A (103071523): copper-transporting ATPase 1 isoform X1 [K17686; EC 7.2.2.8]
* 103070610: glutathione S-transferase P-like [K23790; EC 2.5.1.18]
* 103079831: glutathione S-transferase P-like [K23790; EC 2.5.1.18]
